Organism: Beta vulgaris
Source: MapMan bin assignment (PLAZA 5.0)

Genes assigned to this bin (1):
- EL10Ac7g17986

MapMan bin: Nutrient uptake > nitrogen assimilation > nitrate uptake system > regulatory factor (NRT3)
Identifier: 25.1.2.6
Parent bin: Nutrient uptake > nitrogen assimilation > nitrate uptake system
